Organism: Streptomyces caeruleatus. Proteins placed by automatic annotation (unreviewed entries).

Sub-pathway: IMP from 5-formamido-1-(5-phospho-D-ribosyl)imidazole-4-carboxamide
Step 1 of 1: IMP cyclohydrolase (EC 3.5.4.10); phosphoribosylaminoimidazolecarboxamide formyltransferase (EC 2.1.2.3). Genes: purH (AQJ67_26745, A0A117RMI4)
  IMP + H2O = 5-formamido-1-(5-phospho-D-ribosyl)imidazole-4-carboxamide [RHEA:18445]
  (6R)-10-formyltetrahydrofolate + 5-amino-1-(5-phospho-beta-D-ribosyl)imidazole-4-carboxamide = 5-formamido-1-(5-phospho-D-ribosyl)imidazole-4-carboxamide + (6S)-5,6,7,8-tetrahydrofolate [RHEA:22192]

Sub-pathway: N(1)-(5-phospho-D-ribosyl)glycinamide from 5-phospho-alpha-D-ribose 1-diphosphate
Step 1 of 2: amidophosphoribosyltransferase (EC 2.4.2.14). Genes: purF (AQJ67_41140, A0A117RI31)
  5-phospho-beta-D-ribosylamine + L-glutamate + diphosphate = 5-phospho-alpha-D-ribose 1-diphosphate + L-glutamine + H2O [RHEA:14905]
Step 2 of 2: phosphoribosylamine--glycine ligase (EC 6.3.4.13). Genes: purD (AQJ67_42975, A0A101TF45)
  5-phospho-beta-D-ribosylamine + glycine + ATP = N(1)-(5-phospho-beta-D-ribosyl)glycinamide + ADP + phosphate + H(+) [RHEA:17453]

Sub-pathway: N(2)-formyl-N(1)-(5-phospho-D-ribosyl)glycinamide from N(1)-(5-phospho-D-ribosyl)glycinamide (10-formyl THF route)
Step 1 of 1: phosphoribosylglycinamide formyltransferase 1 (EC 2.1.2.2). Genes: purN (AQJ67_26740, A0A124I8C3)
  N(1)-(5-phospho-beta-D-ribosyl)glycinamide + (6R)-10-formyltetrahydrofolate = N(2)-formyl-N(1)-(5-phospho-beta-D-ribosyl)glycinamide + (6S)-5,6,7,8-tetrahydrofolate + H(+) [RHEA:15053]

Sub-pathway: 5-amino-1-(5-phospho-D-ribosyl)imidazole from N(2)-formyl-N(1)-(5-phospho-D-ribosyl)glycinamide
Step 1 of 2: phosphoribosylformylglycinamidine synthase (EC 6.3.5.3). Genes: purL (AQJ67_41105, A0A101TGN1), purS (AQJ67_41095, A0A101TGQ8)
  N(2)-formyl-N(1)-(5-phospho-beta-D-ribosyl)glycinamide + L-glutamine + ATP + H2O = 2-formamido-N(1)-(5-O-phospho-beta-D-ribosyl)acetamidine + L-glutamate + ADP + phosphate + H(+) [RHEA:17129]
Step 1 of 2: phosphoribosylformylglycinamidine synthase (EC 6.3.5.3); glutaminase (EC 3.5.1.2). Genes: purQ (AQJ67_41100, A0A101TGL0)
  N(2)-formyl-N(1)-(5-phospho-beta-D-ribosyl)glycinamide + L-glutamine + ATP + H2O = 2-formamido-N(1)-(5-O-phospho-beta-D-ribosyl)acetamidine + L-glutamate + ADP + phosphate + H(+) [RHEA:17129]
  L-glutamine + H2O = L-glutamate + NH4(+) [RHEA:15889]
Step 2 of 2: phosphoribosylformylglycinamidine cyclo-ligase (EC 6.3.3.1). Genes: purM (AQJ67_41145, A0A117RI35)
  2-formamido-N(1)-(5-O-phospho-beta-D-ribosyl)acetamidine + ATP = 5-amino-1-(5-phospho-beta-D-ribosyl)imidazole + ADP + phosphate + H(+) [RHEA:23032]

Sub-pathway: 5-amino-1-(5-phospho-D-ribosyl)imidazole-4-carboxylate from 5-amino-1-(5-phospho-D-ribosyl)imidazole (N5-CAIR route)
Step 1 of 2: 5-(carboxyamino)imidazole ribonucleotide synthase (EC 6.3.4.18). Genes: purK (AQJ67_28160, A0A101TTR1)
  5-amino-1-(5-phospho-beta-D-ribosyl)imidazole + hydrogencarbonate + ATP = 5-carboxyamino-1-(5-phospho-D-ribosyl)imidazole + ADP + phosphate + 2 H(+) [RHEA:19317]
Step 2 of 2: 5-(carboxyamino)imidazole ribonucleotide mutase (EC 5.4.99.18). Genes: purE (AQJ67_28155, A0A124I848)
  5-carboxyamino-1-(5-phospho-D-ribosyl)imidazole + H(+) = 5-amino-1-(5-phospho-D-ribosyl)imidazole-4-carboxylate [RHEA:13193]

Sub-pathway: 5-amino-1-(5-phospho-D-ribosyl)imidazole-4-carboxamide from 5-amino-1-(5-phospho-D-ribosyl)imidazole-4-carboxylate
Step 1 of 2: phosphoribosylaminoimidazolesuccinocarboxamide synthase (EC 6.3.2.6). Genes: purC (AQJ67_41050, A0A117RI32)
  5-amino-1-(5-phospho-D-ribosyl)imidazole-4-carboxylate + L-aspartate + ATP = (2S)-2-[5-amino-1-(5-phospho-beta-D-ribosyl)imidazole-4-carboxamido]succinate + ADP + phosphate + 2 H(+) [RHEA:22628]
Step 2 of 2: adenylosuccinate lyase (EC 4.3.2.2). Genes: AQJ67_32250 (A0A101TQZ5)
  N(6)-(1,2-dicarboxyethyl)-AMP = fumarate + AMP [RHEA:16853]
  (2S)-2-[5-amino-1-(5-phospho-beta-D-ribosyl)imidazole-4-carboxamido]succinate = 5-amino-1-(5-phospho-beta-D-ribosyl)imidazole-4-carboxamide + fumarate [RHEA:23920]

Sub-pathway: formate from 10-formyl-5,6,7,8-tetrahydrofolate
Step 1 of 1: formyltetrahydrofolate deformylase (EC 3.5.1.10). Genes: purU (AQJ67_29900, A0A101TSF6), purU (AQJ67_20185, A0A101U1Y8), purU (AQJ67_18490, A0A101U2M1)
  (6R)-10-formyltetrahydrofolate + H2O = (6S)-5,6,7,8-tetrahydrofolate + formate + H(+) [RHEA:19833]

Pathway: IMP biosynthesis via de novo pathway (purine metabolism) in Streptomyces caeruleatus.
